Type III secretion system in Mucispirillum schaedleri ASF457

Genome GCF_000487995.2 (Deferribacterota); 6 of 37 orthologous groups present.

- MltE, Lytic murein transglycosylase or regulatory protein (may contain LysM/invasin domain), includes type III secretion system proteins IagB/IpgF/YsaH (COG0741): N508_RS06595 (WP_023275613.1, 528 aa), N508_RS08590 (WP_023276010.1, 244 aa)
- SctL, Flagellar biosynthesis/Type III secretion system stator protein FliH/YscL/OrgB/HrpE, SctL family (COG1317): N508_RS08435 (WP_023275979.1, 405 aa)
- SctN, Flagellar biosynthesis/Type III secretion system ATPase FliI/YscN/InvC/EscN, SctN family (COG1157): N508_RS08440 (WP_023275980.1, 436 aa)
- SctQ, Flagellar biosynthesis/Type III secretion system protein FliN/YscQ/SpaO/HrcQ, SctQ family (COG1886): N508_RS03645 (WP_023275046.1, 94 aa), N508_RS07630 (WP_081700797.1, 304 aa)
- YlqH, Type III secretion system substrate exporter, FlhB-like (COG2257): N508_RS06400 (WP_023275576.1, 84 aa)
- YopM, Type III secretion system effector YopM, contains leucine-rich repeats (COG4886): N508_RS09660 (WP_196806270.1, 517 aa)
Not found in this genome: FlgN (COG3418), LcrH (COG6021), LcrQ (COG6030), SctA (COG6009), SctB (COG6010), SctD (COG6011), SctE (COG5613), SctF (COG6012), SctG (COG3126), SctI (COG6013), SctJ (COG4669), SctK (COG6014), SctO (COG6015), SctP (COG6016), SctR (COG4790), SctS (COG4794), SctT (COG4791), SctU (COG4792), SctV (COG4789), SctW (COG6017), SycN (COG6023), TyeA (COG6024), YopE (COG6025), YopH (COG5599), YopP (COG6026), YopR (COG6028), YopT (COG6029), YscB (COG6020), YscE (COG6019), YscG (COG6018), YscX (COG6022)
